L-tryptophan biosynthesis in Rhizophagus clarus

Class: Amino-acid biosynthesis. Proteins placed by automatic annotation (unreviewed entries).

Sub-pathway: L-tryptophan from chorismate
Step 4 of 5: indole-3-glycerol-phosphate synthase (EC 4.1.1.48); phosphoribosylanthranilate isomerase (EC 5.3.1.24); anthranilate synthase (EC 4.1.3.27). Genes: RclHR1_00270032 (A0A2Z6RVY2)
  1-(2-carboxyphenylamino)-1-deoxy-D-ribulose 5-phosphate + H(+) = (1S,2R)-1-C-(indol-3-yl)glycerol 3-phosphate + CO2 + H2O [RHEA:23476]
  N-(5-phospho-beta-D-ribosyl)anthranilate = 1-(2-carboxyphenylamino)-1-deoxy-D-ribulose 5-phosphate [RHEA:21540]
  chorismate + L-glutamine = anthranilate + pyruvate + L-glutamate + H(+) [RHEA:21732]
Step 5 of 5: tryptophan synthase (EC 4.2.1.20). Genes: RclHR1_11710008 (A0A2Z6QY14)
  (1S,2R)-1-C-(indol-3-yl)glycerol 3-phosphate + L-serine = D-glyceraldehyde 3-phosphate + L-tryptophan + H2O [RHEA:10532]

Not placed at a step:
Other members. Genes: RclHR1_09170013 (A0A2Z6SDW5)
